Organism: Tricholaema leucomelas. Proteins placed by automatic annotation (unreviewed entries).

Sub-pathway: xanthine from guanine
Step 1 of 1: guanine deaminase (EC 3.5.4.3). Genes: Gda (TRILEU_R08801, A0A852IGB5)
  guanine + H2O + H(+) = xanthine + NH4(+) [RHEA:14665]

Pathway: guanine degradation (purine metabolism) in Tricholaema leucomelas.
